Phosphatidylethanolamine biosynthesis in Sphingomonas crocodyli

Class: Phospholipid metabolism. Proteins placed by automatic annotation (unreviewed entries).

Sub-pathway: phosphatidylethanolamine from CDP-diacylglycerol
Step 2 of 2: phosphatidylserine decarboxylase (EC 4.1.1.65). Genes: psd (EOD43_03810, A0A437M644), psd (EOD43_08000, A0A437M8A0)
  a 1,2-diacyl-sn-glycero-3-phospho-L-serine + H(+) = a 1,2-diacyl-sn-glycero-3-phosphoethanolamine + CO2 [RHEA:20828]

Not placed at a step:
Other members. Genes: psd (EOD43_20320, A0A437LWX7)
